TCA cycle in Methylacidiphilum kamchatkense Kam1
Subsystem of EMBL GEMs Methylacidiphilum kamchatkense Kam1, a genome-scale metabolic model of Methylacidiphilum kamchatkense Kam1. It holds 3 reactions and 2 genes.
The model file names no subsystems; reactions are grouped by the subsystem or pathway that their identifiers have in BiGG, VMH, KEGG or MetaCyc, so a group may be only a fragment of its pathway.

1. FRD5, EC 1.3.99.1
   Fumarate + Menaquinol 6 -> Succinate + Menaquinone 6  (cytosol)

2. Pyruvate dehydrogenase (dihydrolipoamide dehydrogenase) reversible (PDHcr), EC 1.8.1.4
   NAD+ + Dihydrolipoamide -> H+ + NADH + Lipoamide  (cytosol)
   Genes: WP_039721552.1

3. Oxoglutarate dehydrogenase (lipoamide) (AKGDa), EC 1.2.4.2
   2-Oxoglutarate + H+ + Lipoamide <-> CO2 + S Succinyldihydrolipoamide  (cytosol)
   Genes: WP_039721602.1

Genes: WP_039721602.1, WP_039721552.1